Selenocysteinyl-tRNA(Sec) biosynthesis in Ectothiorhodospira haloalkaliphila

Class: Aminoacyl-tRNA biosynthesis. Proteins placed by automatic annotation (unreviewed entries).

Sub-pathway: L-seryl-tRNA(Sec) from L-serine and tRNA(Sec)
Step 1 of 1: serine--tRNA ligase (EC 6.1.1.11). Genes: serS (M911_07980, W8KIY4)
  tRNA(Sec) + L-serine + ATP = L-seryl-tRNA(Sec) + AMP + diphosphate + H(+) [RHEA:42580]
  tRNA(Ser) + L-serine + ATP = L-seryl-tRNA(Ser) + AMP + diphosphate + H(+) [RHEA:12292]
